Aquabacterium sp. J223

Carbohydrate-active enzymes of this genome, by CAZy family (locus or protein name [GenBank protein]).
Taxonomy ID: 2898431
Lineage: cellular organisms; Bacteria; Pseudomonadati; Pseudomonadota; Betaproteobacteria; Burkholderiales; Burkholderiales genera incertae sedis; Aquabacterium; unclassified Aquabacterium
Glycoside Hydrolases (GH) in 32 proteins; GlycosylTransferases (GT) in 65 proteins; Carbohydrate Esterases (CE) in 3 proteins; Carbohydrate-Binding Modules (CBM) in 7 proteins

GH1
  LRS07_13185 (fragment) [UUX94282.1]
  LRS07_00590 [UUX95889.1]
GH1+GT4
  LRS07_13180 (fragment) [UUX94281.1]
GH2
  LRS07_10060 [UUX97541.1]
GH3
  LRS07_05855 (NagZ) [UUX96804.1]
GH13
  LRS07_17960 (TreS) [UUX95101.1]
  LRS07_17965 [UUX95102.1]
GH15
  LRS07_12240 [UUX94115.1]
GH23
  LRS07_18345 [UUX95171.1]
  LRS07_21640 [UUX95758.1]
  LRS07_14995 [UUX94596.1]
  LRS07_03920 [UUX96470.1]
GH23+CBM50+CBM50
  LRS07_11195 [UUX97738.1]
GH39
  LRS07_16115 [UUX94791.1]
GH43
  LRS07_17830 [UUX95079.1]
GH73
  LRS07_10155 (FlgJ) [UUX97560.1]
GH77+GH13
  LRS07_17935 [UUX95098.1]
GH102
  LRS07_03220 [UUX96346.1]
GH103
  LRS07_18235 (MltB) [UUX95151.1]
  LRS07_15710 [UUX97892.1]
GH148
  LRS07_16460 [UUX94847.1]
GH186
  LRS07_19865 [UUX97937.1]
GHnc
  LRS07_08720 [UUX97305.1]
  LRS07_19495 [UUX95369.1]
  LRS07_17905 [UUX95092.1]
  LRS07_04820 [UUX96623.1]
  LRS07_13250 (MltG) [UUX97866.1]
GT2
  LRS07_01830 [UUX96101.1]
  LRS07_05675 [UUX96772.1]
  LRS07_08530 (MdoH) [UUX97271.1]
  LRS07_09875 [UUX97510.1]
  LRS07_16165 [UUX94801.1]
  LRS07_09855 [UUX97506.1]
  LRS07_09870 [UUX97509.1]
  LRS07_17760 [UUX95067.1]
  LRS07_09850 [UUX97505.1]
  LRS07_09885 [UUX97512.1]
  LRS07_13305 [UUX94303.1]
  LRS07_01845 [UUX96103.1]
  LRS07_06885 [UUX96981.1]
  LRS07_12640 [UUX94182.1]
  LRS07_12290 [UUX94125.1]
  LRS07_17735 [UUX95062.1]
  LRS07_05005 [UUX96657.1]
  LRS07_01835 [UUX96102.1]
GT2+GT2
  LRS07_12285 [UUX94124.1]
GT4
  LRS07_06225 [UUX96867.1]
  LRS07_12060 [UUX94081.1]
  LRS07_13170 [UUX94279.1]
  LRS07_16110 [UUX94790.1]
  LRS07_12630 [UUX94181.1]
  LRS07_16135 (fragment) [UUX94795.1]
  LRS07_12680 [UUX94189.1]
  LRS07_05650 [UUX96767.1]
  LRS07_11645 [UUX94009.1]
  LRS07_16120 [UUX94792.1]
  LRS07_06145 [UUX96853.1]
  LRS07_12660 [UUX94185.1]
  LRS07_05645 [UUX96766.1]
  LRS07_16125 [UUX94793.1]
  LRS07_07015 [UUX97003.1]
  LRS07_06035 [UUX96836.1]
  LRS07_16130 [UUX94794.1]
  LRS07_12295 [UUX94126.1]
GT5
  LRS07_17895 (GlgA) [UUX95090.1]
GT9
  LRS07_09880 [UUX97511.1]
  LRS07_10000 [UUX97531.1]
  LRS07_09905 (WaaC) (fragment) [UUX97516.1]
  LRS07_09890 (WaaF) [UUX97513.1]
  LRS07_09900 (fragment) [UUX97515.1]
  LRS07_05660 [UUX96769.1]
  LRS07_12650 (WaaF) [UUX94183.1]
GT11
  LRS07_06880 [UUX96980.1]
GT19
  LRS07_07270 (LpxB) [UUX97821.1]
GT20
  LRS07_12235 [UUX94114.1]
GT26
  LRS07_01825 (fragment) [UUX97761.1]
GT28
  LRS07_21105 (MurG) [UUX95663.1]
  LRS07_11400 (fragment) [UUX97855.1]
GT30
  LRS07_16420 [UUX94840.1]
GT32
  LRS07_06900 [UUX96984.1]
GT41
  LRS07_16595 [UUX94865.1]
  LRS07_16585 (fragment) [UUX97900.1]
GT51
  LRS07_21410 [UUX95717.1]
  LRS07_13345 [UUX94310.1]
  LRS07_04290 [UUX97789.1]
GT104
  LRS07_07525 (EarP) [UUX97089.1]
GT107+GT107
  LRS07_12340 (fragment) [UUX94133.1]
GT119
  LRS07_02785 (RodA) [UUX96274.1]
  LRS07_21110 (FtsW) [UUX95664.1]
GTnc
  LRS07_05665 [UUX96770.1]
  LRS07_06875 [UUX96979.1]
CE4
  LRS07_20560 (PuuE) [UUX95563.1]
  LRS07_06630 [UUX96933.1]
CE11
  LRS07_21000 (LpxC) [UUX95644.1]
CBM48+GH13
  LRS07_17970 (GlgB) [UUX95103.1]
  LRS07_00155 (GlgX) [UUX97959.1]
  LRS07_17940 (TreZ) [UUX97914.1]
  LRS07_17950 (GlgX) [UUX95099.1]
CBM50
  LRS07_03640 [UUX97782.1]
  LRS07_11030 [UUX97712.1]